polyisoprenoid biosynthesis

Organism: Camellia sinensis
Source: TeaCyc enzyme list, placed on PMN pathways by enzyme name (computationally predicted pathway/genome database)

Identifier: PWYQT-4449
Pathway class: Cofactor, Carrier, and Vitamin Biosynthesis
Linked pathways: geranyl diphosphate -> geranyl diphosphate biosynthesis; all-trans-nonaprenyl diphosphate -> plastoquinol-9 biosynthesis I

Summary (from the reference record of this pathway):
General Information: Polyisoprenoid alcohols, such as polyisoprenols, are ubiquitous (even though they can be minor components) in membranes of most living organisms from bacteria, plants and mammals. They are hydrophobic linear polymers, consisting of up to twenty isoprene residues or a hundred carbon atoms (or many more in plants especially), linked head-to-tail, with a hydroxy group at one end (α-residue) and a hydrogen atom at the other (ω-end). In, polyprenols the α-residue has a double bond, which distinguishes them from the a dolichols (or dihydropolyprenols) where the double bond in the α-residue is hydroxylated. Polyisoprenoid alcohols are further differentiated by the geometrical configuration of the double bonds into three subgroups: (i) ω-di-trans-poly-cis-α, ω-tri-trans-poly-cis-α (rubber) (both subgroups are represented by the a cis,trans-polyisoprenyl diphosphate branch of this pathway), and ω-all-trans-α (an all-trans-polyisoprenyl diphosphate branch). For many years, it was assumed that polyprenols were only present in bacteria and plants, especially photosynthetic tissues, whereas dolichols were found in mammals or yeasts, but it is now known that dolichols can also occur at low levels in bacteria and plants and polyprenols in animal cells. Within a given species, components of one chain-length may predominate, but other homologues are usually present. The chain length of the main polyisoprenoid alcohols varies from 11 isoprene units in eubacteria, to 16 or 17 in Drosophila, 15 and 16 in yeasts, 19 in hamsters and 20 in pigs and humans. In plants, the range is from 8 to 22 units, but some species of plant have an additional class of polyprenols with up to 5000 units (rubbers [PMID 10803889]). In tissues, polyisoprenoid alcohols can be present in the free form, esterified with acetate or fatty acids, phosphorylated or monoglycosylated phosphorylated (various forms), depending on species and tissue. In Arabidopsis and many other higher plants, one of the most common trans-polyisoprenol is all-trans-nonaprenyl diphosphate, which contains nine isoprene units and is essential in the biosynthesis of plant quinones, such as ubiquinone-9 (UQ-9) and plastoquinone-9 (PQ-9) [PMID 12437513]. Plastoquinone and ubiquinone are known to be major prenylquinones in plants. Plastoquinone is essential for photosynthetic electron transfer in the chloroplast and ubiquinone is essential for respiratory electron transfer in the mitochondrion. Both quinones have the isoprenylated tail in the quinone structure moiety and the length of the prenyl side chain differs between species. Most plants possess nine or 10 units of the isoprenoid side chain of plastoquinone and ubiquinone: Arabidopsis contains PQ-9 and UQ-9. Two polyprenyl diphosphate synthases catalyzing this reaction have been identified in Arabidopsis (SPS1 and SPS2). SPS1 was shown to catalyze the formation of a range of polyprenyl diphosphate products when incubated in the presence of isopentenyl diphosphate and (2E,6E)-farnesyl diphosphate or geranylgeranyl diphosphate [PMID 15653808].

Steps:
1. geranyl diphosphate + 3-methylbut-3-en-1-yl diphosphate => (2E,6E)-farnesyl diphosphate + diphosphate (EC 2.5.1.10; FPPSYN-RXN)
   enzyme: farnesyl diphosphate synthase, encoded by CSS0042554, CSS0023388, CSS0013058, CSS0014758, CSS0038645
2. (2E,6E)-farnesyl diphosphate + 3-methylbut-3-en-1-yl diphosphate => 2-cis,6-trans,10-trans-geranylgeranyl diphosphate + diphosphate (EC 2.5.1; RXN0-5180)
   no enzyme is linked to this step in the database
3. a di-trans, poly-cis-polyisoprenyl diphosphate + 3-methylbut-3-en-1-yl diphosphate => diphosphate + a di-trans, poly-cis-polyisoprenyl diphosphate (EC 2.5.1; UPPSYN-RXN)
   no enzyme is linked to this step in the database
   follows step 1
4. an all-trans-polyisoprenyl diphosphate + 3-methylbut-3-en-1-yl diphosphate => an all-trans-polyisoprenyl diphosphate + diphosphate (EC 2.5.1; OPPSYN-RXN)
   no enzyme is linked to this step in the database
   follows step 1

Genes (5): CSS0042554, CSS0023388, CSS0013058, CSS0014758, CSS0038645
